Organism: Arabis alpina
Source: PlantRegMap
Method: promoter motif matches that lie in conserved elements or pass the FunTFBS conservation filter

Targets with a functional binding site (FunTFBS) (86):
AALP_AA5G233900, AALP_AA1G349400, AALP_AA4G041700, AALP_AA8G470100, AALP_AA2G256400, AALP_AA7G151300, AALP_AA5G149700, AALP_AA2G168800, AALP_AA1G120500, AALP_AA1G245700, AALP_AA1G271400, AALP_AA1G142700, AALP_AA4G205200, AALP_AA5G098300, AALP_AA8G261300, AALP_AA8G376900, AALP_AA5G043100, AALP_AA1G349700, AALP_AAs59400U000600, AALP_AA8G261400, AALP_AAs70859U000100, AALP_AA1G308800, AALP_AA5G040900, AALP_AA5G276700, AALP_AA1G349800,
AALP_AA1G022000, AALP_AA1G143100, AALP_AA2G211000, AALP_AA7G210100, AALP_AA1G240900, AALP_AA6G192900, AALP_AA1G325500, AALP_AA4G073800, AALP_AA8G456000, AALP_AA7G110900, AALP_AA5G234100, AALP_AA5G222300, AALP_AA6G021200, AALP_AA1G314800, AALP_AA4G022300, AALP_AA1G004900, AALP_AAs45426U000200, AALP_AA5G108900, AALP_AA5G268800, AALP_AA3G314900, AALP_AA4G056300, AALP_AA5G219300, AALP_AA4G022400, AALP_AA3G087900, AALP_AA4G041800,
AALP_AA4G130700, AALP_AA6G152800, AALP_AA1G285400, AALP_AA1G017400, AALP_AA3G350500, AALP_AA8G074100, AALP_AA3G009000, AALP_AA7G089200, AALP_AA8G260600, AALP_AA1G120800, AALP_AA7G156300, AALP_AAs43032U000600, AALP_AA3G209700, AALP_AAs49362U000500, AALP_AA6G300300, AALP_AA3G086600, AALP_AA1G232800, AALP_AA6G028000, AALP_AA8G316500, AALP_AA1G005000, AALP_AAs67696U000400, AALP_AA6G281500, AALP_AA7G190800, AALP_AA4G180600, AALP_AA6G133600,
AALP_AA8G489900, AALP_AA3G099200, AALP_AA3G051200, AALP_AAs50735U000200, AALP_AA8G409900, AALP_AA3G376200, AALP_AA7G041200, AALP_AA1G120700, AALP_AA3G212400, AALP_AA2G236200, AALP_AA1G267300

Targets with a motif in a conserved element (170):
AALP_AA3G004300, AALP_AA7G143200, AALP_AA7G140000, AALP_AA4G163700, AALP_AA4G194800, AALP_AA8G400500, AALP_AA2G236900, AALP_AA3G338400, AALP_AA8G090900, AALP_AA8G508800, AALP_AA3G341800, AALP_AAs61025U000100, AALP_AA6G030600, AALP_AA3G009100, AALP_AA6G041300, AALP_AA3G093000, AALP_AA1G101000, AALP_AAs72293U000300, AALP_AA2G047700, AALP_AA8G091000, AALP_AA6G209400, AALP_AA8G409100, AALP_AA1G108100, AALP_AA1G236600, AALP_AA3G249900,
AALP_AA4G214100, AALP_AA8G079300, AALP_AA4G241400, AALP_AA5G048000, AALP_AAs45999U001600, AALP_AA1G195500, AALP_AA2G237000, AALP_AA2G259100, AALP_AA3G093100, AALP_AA8G045700, AALP_AA4G247000, AALP_AA5G089100, AALP_AA6G100900, AALP_AA7G034300, AALP_AA1G259100, AALP_AA5G281900, AALP_AA3G250700, AALP_AA8G047200, AALP_AAs50386U000200, AALP_AA2G154100, AALP_AA3G280600, AALP_AA5G188600, AALP_AA6G278500, AALP_AA5G200500, AALP_AA8G309500,
AALP_AA1G258000, AALP_AA7G001500, AALP_AA4G232700, AALP_AA3G298800, AALP_AA8G046100, AALP_AA2G166600, AALP_AA3G099700, AALP_AA5G152500, AALP_AA2G180400, AALP_AA8G048600, AALP_AA8G396100, AALP_AA4G152000, AALP_AA8G140000, AALP_AA4G023600, AALP_AA4G056600, AALP_AA1G011600, AALP_AA6G124800, AALP_AA3G195100, AALP_AA8G309400, AALP_AA5G261800, AALP_AA6G185600, AALP_AA1G185200, AALP_AA8G423100, AALP_AA3G357000, AALP_AA5G093500,
AALP_AA5G038800, AALP_AA8G164200, AALP_AA5G040600, AALP_AA1G098300, AALP_AA6G275300, AALP_AA8G388000, AALP_AA7G094400, AALP_AA1G210800, AALP_AA2G175000, AALP_AA8G019600, AALP_AA2G148600, AALP_AA7G268000, AALP_AA5G147100, AALP_AA5G173600, AALP_AA2G228300, AALP_AA1G154100, AALP_AA3G252600, AALP_AA8G102900, AALP_AA5G131900, AALP_AA2G256300, AALP_AA4G251400, AALP_AA3G348800, AALP_AA1G076800, AALP_AA1G154200, AALP_AA1G203500,
AALP_AA6G094200, AALP_AA4G009600, AALP_AA4G130900, AALP_AA3G063600, AALP_AA3G170800, AALP_AA7G239900, AALP_AA5G137800, MOCS3, AALP_AA8G096800, AALP_AA7G168400, AALP_AAs67696U000200, AALP_AA3G064200, AALP_AA8G445900, AALP_AA2G050600, AALP_AA5G031100, AALP_AA8G472200, AALP_AA5G166600, AALP_AA8G502600, AALP_AA4G095900, AALP_AA2G177500, AALP_AA3G225900, AALP_AA5G058700, AALP_AA8G388100, AALP_AA3G157100, AALP_AA4G246900,
AALP_AAs60756U000100, AALP_AA7G130900, AALP_AA8G454900, AALP_AA3G140400, AALP_AA3G066600, AALP_AA2G092000, AALP_AA5G177800, AALP_AA4G154700, AALP_AA3G141000, AALP_AAs72293U000400, AALP_AA8G029400, AALP_AA1G277100, AALP_AA1G304500, AALP_AA3G028500, AALP_AA5G268900, AALP_AA2G200400, AALP_AA6G205700, AALP_AA4G253100, AALP_AA1G069900, AALP_AA5G196900, AALP_AA1G044300, AALP_AA5G024900, AALP_AA8G168600, AALP_AA1G212200, AALP_AA1G121700,
AALP_AA3G054200, AALP_AA6G228900, AALP_AA4G043100, AALP_AA1G106900, AALP_AA5G207900, AALP_AA8G500700, AALP_AA5G279700, AALP_AA2G102000, AALP_AA8G374400, AALP_AA7G063500, AALP_AA8G374300, AALP_AA8G276000, AALP_AA5G093600, AALP_AA5G037000, AALP_AA2G048200, AALP_AA4G194900, AALP_AA4G178800, AALP_AA5G259100, AALP_AA3G130600, AALP_AA8G425300

Regulon: AALP_AA7G073500 targets
